Protein translocation > mitochondrion > outer mitochondrion membrane TOM translocation system
Solanum tuberosum, MapMan bin assignment (Mercator4 v7, UniTato)

Identifier: 23.2.1
Parent bin: Protein translocation > mitochondrion
Child terms with annotated genes: Protein translocation > mitochondrion > outer mitochondrion membrane TOM translocation system > channel-forming component *(Tom40) (4); Protein translocation > mitochondrion > outer mitochondrion membrane TOM translocation system > receptor component *(Tom22) (2); Protein translocation > mitochondrion > outer mitochondrion membrane TOM translocation system > receptor component *(Tom20) (7); Protein translocation > mitochondrion > outer mitochondrion membrane TOM translocation system > receptor component *(OM64) (1); Protein translocation > mitochondrion > outer mitochondrion membrane TOM translocation system > regulatory component *(Tom5) (2); Protein translocation > mitochondrion > outer mitochondrion membrane TOM translocation system > regulatory component *(Tom6) (4); Protein translocation > mitochondrion > outer mitochondrion membrane TOM translocation system > regulatory component *(Tom7) (2)

Protein translocation > mitochondrion > outer mitochondrion membrane TOM translocation system > channel-forming component *(Tom40) (4):
Soltu.DM.06G033060, Soltu.DM.06G002450, Soltu.DM.06G033420, Soltu.DM.06G033410

Protein translocation > mitochondrion > outer mitochondrion membrane TOM translocation system > receptor component *(Tom22) (2):
- Soltu.DM.03G000760
- Soltu.DM.06G002070

Protein translocation > mitochondrion > outer mitochondrion membrane TOM translocation system > receptor component *(Tom20) (7):
Soltu.DM.02G034210 Soltu.DM.07G028150 Sotub02g014200 Soltu.DM.07G025670 Soltu.DM.07G028130 Soltu.DM.02G010860 Soltu.DM.02G010850

Protein translocation > mitochondrion > outer mitochondrion membrane TOM translocation system > receptor component *(OM64) (1):
- Soltu.DM.10G012790

Protein translocation > mitochondrion > outer mitochondrion membrane TOM translocation system > regulatory component *(Tom5) (2):
LOC102588769, Sotub03g028560

Protein translocation > mitochondrion > outer mitochondrion membrane TOM translocation system > regulatory component *(Tom6) (4):
- LOC102590635 (mitochondrial import receptor subunit TOM6 homolog)
- PGSC0003DMG400008250
- Sotub01g046520
- Sotub10g014840

Protein translocation > mitochondrion > outer mitochondrion membrane TOM translocation system > regulatory component *(Tom7) (2):
- Soltu.DM.07G005930
- Soltu.DM.05G019120
